L-methionine biosynthesis via de novo pathway in Globisporangium ultimum DAOM BR144

Class: Amino-acid biosynthesis. Proteins placed by automatic annotation (unreviewed entries).

Sub-pathway: L-homoserine from L-aspartate
Step 1 of 3: aspartate kinase (EC 2.7.2.4). Genes: PYU1_G014261 (K3XAP2)
  L-aspartate + ATP = 4-phospho-L-aspartate + ADP [RHEA:23776]
Step 1 of 3: aspartate kinase (EC 2.7.2.4); homoserine dehydrogenase (EC 1.1.1.3). Genes: PYU1_G006072 (K3WM92)
  L-aspartate + ATP = 4-phospho-L-aspartate + ADP [RHEA:23776]
  L-homoserine + NADP(+) = L-aspartate 4-semialdehyde + NADPH + H(+) [RHEA:15761]
Step 2 of 3: aspartate-semialdehyde dehydrogenase (EC 1.2.1.11). Genes: PYU1_G008389 (K3WTV9)
  L-aspartate 4-semialdehyde + phosphate + NADP(+) = 4-phospho-L-aspartate + NADPH + H(+) [RHEA:24284]
Step 3 of 3: homoserine dehydrogenase (EC 1.1.1.3). Genes: PYU1_G000698 (K3W6V7), PYU1_G003085 (K3WDP8)
  L-homoserine + NADP(+) = L-aspartate 4-semialdehyde + NADPH + H(+) [RHEA:15761]

Sub-pathway: L-methionine from L-homocysteine (MetH route)
Step 1 of 1: methionine synthase (EC 2.1.1.13). Genes: PYU1_G005677 (K3WL46)
  (6S)-5-methyl-5,6,7,8-tetrahydrofolate + L-homocysteine = (6S)-5,6,7,8-tetrahydrofolate + L-methionine [RHEA:11172]

Not placed at a step:
Other members. Genes: PYU1_G001791 (K3WA01), PYU1_G014060 (K3XA40)
